signalling > phosphinositides;lipid metabolism > lipid degradation > lysophospholipases > phosphoinositide phospholipase C;PS > lightreaction
Chlamydomonas reinhardtii, MapMan bin assignment (MapMan 3, JGI v5.5)

Parent bin: signalling > phosphinositides;lipid metabolism > lipid degradation > lysophospholipases > phosphoinositide phospholipase C;PS
Child terms with annotated genes: signalling > phosphinositides;lipid metabolism > lipid degradation > lysophospholipases > phosphoinositide phospholipase C;PS > lightreaction > unspecified (1)

signalling > phosphinositides;lipid metabolism > lipid degradation > lysophospholipases > phosphoinositide phospholipase C;PS > lightreaction > unspecified (1):
CHLRE_09g388750v5
